Bacterial chemotaxis - Helicobacter cholecystus
KEGG pathway hcl02030
Organism: Helicobacter cholecystus (Prokaryotes > Bacteria > Campylobacterota > Helicobacter)
Genes are placed on KEGG's reference pathway by orthology. The organism may not use every step.
Class: Cellular Processes > Cell motility

[Interactions and regulation (reference wiring, genes placed by orthology)]
  mcpC/tlpPAS activates the complex of cheW + cheA.
  cheA activates cheY and cheV by phosphorylation.
  cheY acts indirectly on the complex of fliN/fliY + fliM + fliG.
  The complex of fliN/fliY + fliM + fliG acts indirectly on the complex of motA + motB.
  fliN/fliY inhibits cheY by dephosphorylation.

[Genes]
  mcpC (NCTC13205_00141): putative methyl-accepting chemotaxis protein [K03406]
  tlpPAS (NCTC13205_00465): MCP-type signal transduction protein [K03406]
  cheA (NCTC13205_01243): chemotaxis protein histidine kinase [K03407; EC 2.7.13.3]
  cheW (NCTC13205_01244): chemotaxis protein [K03408]
  cheY (NCTC13205_00854): chemotaxis regulatory protein [K03413]
  cheV (NCTC13205_00618): chemotaxis signal transduction protein CheV [K03415]
  fliG (NCTC13205_00231): flagellar motor switch protein [K02410]
  fliM (NCTC13205_01193): flagellar motor switch protein [K02416]
  fliN (NCTC13205_00780): flagellar motor switch protein [K02417]
  fliY (NCTC13205_01194): flagellar motor switch protein [K02417]
  motA (NCTC13205_01325): flagellar motor protein MotA [K02556]
  motB (NCTC13205_01326): Flagellar motor rotation protein [K02557]
